Organism: Listeria welshimeri serovar 6b str. SLCC5334. Proteins placed by automatic annotation (unreviewed entries).

Sub-pathway: (S)-3-hydroxy-3-methylglutaryl-CoA from (R)-mevalonate
Step 1 of 1: hydroxymethylglutaryl-CoA reductase (EC 1.1.1.88). Genes: mvaA (lwe0819, A0AGV5)
  (R)-mevalonate + 2 NAD(+) + CoA = (3S)-3-hydroxy-3-methylglutaryl-CoA + 2 NADH + 2 H(+) [RHEA:14833]

Pathway: (R)-mevalonate degradation (metabolic intermediate metabolism) in Listeria welshimeri serovar 6b str. SLCC5334.
